Apoptosis - fly - Tribolium castaneum (red flour beetle)
KEGG pathway tca04214
Organism: Tribolium castaneum (red flour beetle) (Eukaryotes > Animals > Insects > Coleoptera)
Derived from the reference map by orthology, which does not show that the pathway is active here.
Class: Cellular Processes > Cell growth and death

Apoptosis, or programmed cell death, is a critical factor in homeostasis in all multicellular organisms, playing a crucial role in removing excess unwanted cells without stimulation of an immune response. Caspases are the central components of the apoptotic response. In Drosophila, Dark promotes activation of the initiator caspase Dronc. Drosophila inhibitor of apoptosis protein 1 (DIAP1) inhibits Dronc and the effector caspases Drice and Dcp-1. RHG family proteins such as Rpr, Hid, Grim, Sickle, and Jafrac-2 promote cell death, in part by disrupting DIAP1's ability to inhibit caspase activity. Proapoptotic proteins such as caspases and RHG proteins are regulated through multiple pathways. The Drosophila steroid hormone ecdysone mediates cell death by controling the up-regulation of a number of proapoptotic genes. Cytotoxic stress such as DNA damage can activate P53, which in turn induces the expression of RHG genes. Eiger can initiate cell death through an IAP-sensitive cell death pathway via JNK signaling. Hid, a member of the RHG family, is negatively regulated by the epidermal growth factor (EGF) receptor-dependent survival signaling and positively regulated by the tumor suppressors Hippo, Salvador, and Warts.

Interactions and regulation (reference wiring, genes placed by orthology):
  Key: -> activation, -| inhibition, => induced expression, =| repressed expression, --- binding, -+- dissociation, ..> indirect effect, -/- lost interaction, ... state change.
  EcR/usp => 662354 [DRONC]/100142149 [DRONC]/103314273 [DRONC]; Eip74EF; br; Eip93F
  Eip93F => Dark; 662354 [DRONC]/100142149 [DRONC]/103314273 [DRONC]; 655845 [CASP7]
  br => 662354 [DRONC]/100142149 [DRONC]/103314273 [DRONC]; 655845 [CASP7]
  Eip74EF => 655845 [CASP7]
  Buffy -| Drp1
  Buffy -| Dark (indirect effect)
  Dark -> 662354 [DRONC]/100142149 [DRONC]/103314273 [DRONC]
  662354 [DRONC]/100142149 [DRONC]/103314273 [DRONC] -> 655845 [CASP7]
  655845 [CASP7] -| bic; eIF5; Parp1
  Dredd -> 655845 [CASP7]
  Egfr -> Ras85D
  Ras85D -> Raf
  Raf -> rl
  Traf4 -> Ask1
  Ask1 -> bsk (indirect effect)
  bsk -> Jra; kay (phosphorylation)
  kay => puc
  puc -| bsk
  Jra => puc
  egr -> wgn
  wgn -> Traf6
  Traf6 -> the complex of Tab2 + Tak1
  Tak1 -> hep (phosphorylation)
  hep -> bsk (phosphorylation)

Genes:
  EcR (657515): ecdysone receptor [K14034]
  usp (661207): ultraspiracle nuclear receptor [K14030]
  662354: caspase Nc-like [K20009; EC 3.4.22.-]
  100142149: caspase Dronc [K20009; EC 3.4.22.-]
  103314273: caspase-7-like [K20009; EC 3.4.22.-]
  Eip74EF (655028): ecdysone-induced protein 74EF [K09428]
  br (659193): broad-complex [K02174]
  Eip93F (655012): mushroom body large-type Kenyon cell-specific protein 1 [K20015]
  655845: caspase-1 [K04397; EC 3.4.22.60]
  Dark (662893): apoptotic protease-activating factor 1 [K02084]
  Buffy (655054): bcl-2-related ovarian killer protein [K20017]
  Drp1 (660635): dynamin-1-like protein [K17065; EC 3.6.5.5]
  Marf (658690): transmembrane GTPase Marf [K06030; EC 3.6.5.-]
  659690: cytochrome c-2 [K08738]
  AIF (661587): programmed cell death protein 8, mitochondrial [K04727; EC 1.-.-.-]
  Miro (657284): mitochondrial Rho GTPase [K07870; EC 3.6.5.-]
  Bruce (662712): baculoviral IAP repeat-containing protein 6 [K10586; EC 2.3.2.23]
  Prx4 (664161): peroxiredoxin-2 [K03386; EC 1.11.1.24]
  crc (658480): activating transcription factor of chaperone [K04374]
  657089: serine protease HTRA2, mitochondrial [K08669; EC 3.4.21.108]
  657173: serine protease HTRA2, mitochondrial [K08669; EC 3.4.21.108]
  Dredd (661095): death related ced-3/Nedd2-like protein [K04398; EC 3.4.22.61]
  bic (656401): transcription factor BTF3 homolog 4 [K01527]
  eIF5 (652947): eukaryotic translation initiation factor 5 [K03262]
  Parp1 (655924): poly-(ADP-ribose) polymerase [K24070; EC 2.4.2.30]
  Egfr (660037): epidermal growth factor receptor [K04361; EC 2.7.10.1]
  Ras85D (663464): ras-like protein 1 [K07827]
  Raf (655334): raf kinase, effector of Ras [K04365; EC 2.7.11.1]
  rl (655225): mitogen-activated protein kinase 1 [K04371; EC 2.7.11.24]
  hpo (658552): serine/threonine-protein kinase 3 [K04412]
  sav (659660): protein salvador homolog 1 [K16686]
  wts (661996): serine/threonine-protein kinase Warts [K08791; EC 2.7.11.1]
  Traf4 (655880): TNF receptor-associated factor 4 [K09848]
  Ask1 (661249): mitogen-activated protein kinase kinase kinase 15 [K04426; EC 2.7.11.25]
  egr (661208): protein eiger [K16678]
  wgn (664119): tumor necrosis factor receptor superfamily member wengen [K16679]
  Traf6 (661716): TNF-receptor-associated factor 2 [K03175; EC 2.3.2.27]
  Tak1 (656961): TGF-beta activated kinase 1 [K04427; EC 2.7.11.25]
  Tab2 (657352): TAK1-associated binding protein 2 [K04404]
  hep (103315236): dual specificity mitogen-activated protein kinase kinase 7 [K04431; EC 2.7.12.2]
  bsk (663836): basket [K04440; EC 2.7.11.24]
  Jra (663937): Jun-related antigen [K04448]
  kay (655024): kayak [K09031]
  puc (662837): dual specificity protein phosphatase 10 [K20216; EC 3.1.3.16, 3.1.3.48]
  tefu (660142): serine-protein kinase ATM [K04728; EC 2.7.11.1]
  ATR (655218): serine/threonine-protein kinase ATR [K06640; EC 2.7.11.1]
